Ascorbate and aldarate metabolism - Pectobacterium quasiaquaticum
KEGG pathway pqu00053
Organism: Pectobacterium quasiaquaticum (Prokaryotes > Bacteria > Enterobacteria > Pectobacterium)
Projected from a reference pathway through KEGG orthologs, so not all of it need apply to this organism.
Class: Metabolism > Carbohydrate metabolism

[Ascorbate degradation, ascorbate => D-xylulose-5P (module M00550, partly present)]
1. Ascorbate => L-Ascorbate 6-phosphate. Protein N(pi)-phospho-L-histidine + Ascorbate <=> Protein histidine + L-Ascorbate 6-phosphate (R07671, EC 2.7.1.194). Catalysed by ascorbate PTS system EIIA or EIIAB component: IG609_009650, IG609_016755; ascorbate PTS system EIIB component: IG609_009665, IG609_016760; ascorbate PTS system EIIC component: IG609_009660, IG609_016765.
2. L-Ascorbate 6-phosphate => 3-Dehydro-L-gulonate 6-phosphate. Reaction R07677. No gene is listed for this step.
3. 3-Dehydro-L-gulonate 6-phosphate => L-Xylulose 5-phosphate. 3-Dehydro-L-gulonate 6-phosphate + H+ <=> L-Xylulose 5-phosphate + CO2 (R07125, EC 4.1.1.85). Catalysed by 3-dehydro-L-gulonate-6-phosphate decarboxylase: ulaD (IG609_017435).
4. L-Xylulose 5-phosphate => L-Ribulose 5-phosphate. L-Ribulose 5-phosphate <=> L-Xylulose 5-phosphate (R03244, EC 5.1.3.22). Catalysed by L-ribulose-5-phosphate 3-epimerase: IG609_017440.
5. L-Ribulose 5-phosphate <=> D-Xylulose 5-phosphate (R05850, EC 5.1.3.4). Catalysed by L-ribulose-5-phosphate 4-epimerase: araD (IG609_011120), araD (IG609_017445).

[Further reactions]
- UDP-glucose => UDP-glucuronate. UDP-glucose + H2O + 2 NAD+ <=> UDP-glucuronate + 2 NADH + 2 H+ (R00286, EC 1.1.1.22). Catalysed by UDPglucose 6-dehydrogenase: IG609_007640.
- L-Gulonate <=> L-Gulono-1,4-lactone. L-Gulono-1,4-lactone + H2O <=> L-Gulonate (R02933, EC 3.1.1.17). Catalysed by gluconolactonase: IG609_017410.
- L-Galactose => L-Galactono-1,4-lactone. L-Galactose + NAD+ <=> L-Galactono-1,4-lactone + NADH + H+ (R07675, EC 1.1.1.122). Catalysed by D-threo-aldose 1-dehydrogenase: IG609_001210.
- D-Glucarate <=> 5-Dehydro-4-deoxy-D-glucarate. D-Glucarate <=> 5-Dehydro-4-deoxy-D-glucarate + H2O (R02752, EC 4.2.1.40). Catalysed by glucarate dehydratase: gudD (IG609_003870).
- 5-Dehydro-4-deoxy-D-glucarate <=> 2-Hydroxy-3-oxopropanoate + Pyruvate. 5-Dehydro-4-deoxy-D-glucarate <=> Pyruvate + 2-Hydroxy-3-oxopropanoate (R02754, EC 4.1.2.20). Catalysed by 2-dehydro-3-deoxyglucarate aldolase: garL (IG609_003875).
- 2-Hydroxy-3-oxopropanoate + Pyruvate <=> 2-Dehydro-3-deoxy-D-glucarate (R03277, EC 4.1.2.20). Catalysed by 2-dehydro-3-deoxyglucarate aldolase: garL.
- D-Glucarate <=> 2-Dehydro-3-deoxy-D-glucarate. D-Glucarate <=> 2-Dehydro-3-deoxy-D-glucarate + H2O (R08056, EC 4.2.1.40). Catalysed by glucarate dehydratase: gudD.
- 3-Dehydro-L-gulonate <=> (4R,5S)-4,5,6-Trihydroxy-2,3-dioxohexanoate. 3-Dehydro-L-gulonate + NAD+ <=> (4R,5S)-4,5,6-Trihydroxy-2,3-dioxohexanoate + NADH + H+ (R02637, EC 1.1.1.130). Catalysed by 3-dehydro-L-gulonate 2-dehydrogenase: yiaK (IG609_017415).
- 3-Dehydro-L-gulonate <=> (4R,5S)-4,5,6-Trihydroxy-2,3-dioxohexanoate. 3-Dehydro-L-gulonate + NADP+ <=> (4R,5S)-4,5,6-Trihydroxy-2,3-dioxohexanoate + NADPH + H+ (R02639, EC 1.1.1.130). Catalysed by 3-dehydro-L-gulonate 2-dehydrogenase: yiaK.
- D-Galactarate <=> 5-Dehydro-4-deoxy-D-glucarate. D-Galactarate <=> 5-Dehydro-4-deoxy-D-glucarate + H2O (R05608, EC 4.2.1.42). Catalysed by galactarate dehydratase: garD (IG609_003855).
- 3-Dehydro-L-gulonate => 3-Dehydro-L-gulonate 6-phosphate. 3-Dehydro-L-gulonate + ATP <=> 3-Dehydro-L-gulonate 6-phosphate + ADP (R07127, EC 2.7.1.53). Catalysed by L-xylulokinase: IG609_017430.
